Organism: Oryza sativa Kitaake
Source: MapMan bin assignment (PLAZA 5.0)

Genes assigned to this bin (1):
- OsKitaake03g042400

MapMan bin: Vesicle trafficking > post-Golgi trafficking > vesicle tethering > TRAPP-II complex-specific components > plant-specific component TRIPP
Identifier: 22.3.4.6.5
Parent bin: Vesicle trafficking > post-Golgi trafficking > vesicle tethering > TRAPP-II complex-specific components
